Organism: Hoylesella buccalis ATCC 35310. Proteins placed by automatic annotation (unreviewed entries).

Member: thymidylate synthase (EC 2.1.1.45). Genes: thyA (HMPREF0650_0901, D1W8T0)
  dUMP + (6R)-5,10-methylene-5,6,7,8-tetrahydrofolate = 7,8-dihydrofolate + dTMP [RHEA:12104]

Pathway: dTTP biosynthesis (pyrimidine metabolism) in Hoylesella buccalis ATCC 35310.
